GMP biosynthesis in Mycobacterium sinensis

Class: Purine metabolism. Proteins placed by automatic annotation (unreviewed entries).

Sub-pathway: GMP from XMP (L-Gln route)
Step 1 of 1: GMP synthase (glutamine-hydrolyzing) (EC 6.3.5.2). Genes: guaA (JDM601_3218, F5Z3Z0)
  XMP + L-glutamine + ATP + H2O = GMP + L-glutamate + AMP + diphosphate + 2 H(+) [RHEA:11680]
